Isoquinoline alkaloid biosynthesis in Geobacillus sp. (strain Y4.1MC1)
Subsystem of Path2Models BMID000000140751, a genome-scale metabolic model of Geobacillus sp. (strain Y4.1MC1). It holds 3 reactions and 3 genes.
The model assigns no subsystems; reactions are grouped by the KEGG pathway of their KEGG reaction, so a group may be only a fragment of its pathway. Arrows are two-way because the pipeline did not curate directions.

- H2O + dopamine + dioxygen ⇌ 3,4-dihydroxyphenylacetaldehyde + NH4(+) + hydrogen peroxide in the intracellular. 4-(2-Aminoethyl)-1,2-benzenediol:oxygen oxidoreductase(deaminating)(flavin-containing) (EC 1.4.3.21, 1.4.3.4, 1.4.3.6, 1.4.9.2), encoded by GY4MC1_1417.
- H(+) + H2O + dioxygen + L-tyrosine zwitterion ⇌ H(+) + NH4(+) + 3-(4-hydroxyphenyl)pyruvate + hydrogen peroxide in the intracellular. L-Tyrosine:oxygen oxidoreductase (deaminating) (EC 1.4.3.2), encoded by GY4MC1_1362 or GY4MC1_1388.
- 2-oxoglutarate + L-tyrosine zwitterion ⇌ 3-(4-hydroxyphenyl)pyruvate + L-glutamate in the intracellular. L-tyrosine:2-oxoglutarate aminotransferase (EC 2.6.1.1, 2.6.1.5, 2.6.1.57, 2.6.1.9), encoded by GY4MC1_1388 or GY4MC1_1362.